Organism: Syntrophobotulus glycolicus DSM 8271, genome GCF_000190635.1 (Clostridia); 2 of 4 orthologous groups of one pathway present.

- SerA, Phosphoglycerate dehydrogenase (COG0111; EC 1.1.1.95): SGLY_RS08615 (WP_013624896.1, 312 aa), SGLY_RS11445 (WP_013625432.1, 527 aa)
- GlyA, Glycine/serine hydroxymethyltransferase (COG0112; EC 2.1.2.1): SGLY_RS16420 (WP_013626271.1, 419 aa)
Not found in this genome: SerC (COG1932), SerB (COG0560)

Pathway or system: Serine biosynthesis.
